Pathway: Viral life cycle - HIV-1 - Chryseobacterium oranimense
KEGG pathway cora03250
Organism: Chryseobacterium oranimense (Prokaryotes > Bacteria > Bacteroidota > Chryseobacterium)
Projected from a reference pathway through KEGG orthologs, so not all of it need apply to this organism.
Class: Genetic Information Processing > Information processing in viruses

Genes
  N0B40_07415: peptidylprolyl isomerase [K03767; EC 5.2.1.8]
